# Circadian rhythm - fly - Astyanax mexicanus (Mexican tetra)
KEGG pathway amex04711
Organism: Astyanax mexicanus (Mexican tetra) (Eukaryotes > Animals > Fishes > Characiformes)
Projected from a reference pathway through KEGG orthologs, so not all of it need apply to this organism.
Class: Organismal Systems > Environmental adaptation

## Interactions and regulation (reference wiring, genes placed by orthology)
* Key: -> activation, -| inhibition, => induced expression, =| repressed expression, --- binding, -+- dissociation, ..> indirect effect, -/- lost interaction, ... state change.
* 103041322 [CSNK1E] phosphorylates per2/103027946 [PER2]
* per2/103027946 [PER2] -> the complex of 103041322 [CSNK1E] + per2/103027946 [PER2]
* the complex of 103041322 [CSNK1E] + per2/103027946 [PER2] ... the complex of 103041322 [CSNK1E] + per2/103027946 [PER2]
* the complex of 103041322 [CSNK1E] + per2/103027946 [PER2] ... the complex of 103041322 [CSNK1E] + per2/103027946 [PER2]
* the complex of 103041322 [CSNK1E] + per2/103027946 [PER2] -| the complex of bmal1a/bmal1b + clockb/clocka
* the complex of bmal1a/bmal1b + clockb/clocka => per2/103027946 [PER2]; dbpa group (dbpa, hlfa, dbpb, hlfb)
* dbpa group => clockb/clocka; bmal1a/bmal1b
* the complex of lsm12b/lsm12a + atxn2/atxn2l/103039539 [ATXN2] -> per2/103027946 [PER2] (indirect effect)

## Genes
* clockb (103025395): circadian locomoter output cycles kaput protein [K02223; EC 2.3.1.48]
* clocka (103040704): circadian locomoter output cycles kaput protein [K02223; EC 2.3.1.48]
* bmal1a (103031232): aryl hydrocarbon receptor nuclear translocator-like protein 1 [K02296]
* bmal1b (103044761): aryl hydrocarbon receptor nuclear translocator-like protein 1 [K02296]
* 103027946: period circadian protein 2 [K02633]
* per2 (103039742): period circadian protein 2 [K02633]
* gsk3ba (103021870): glycogen synthase kinase-3 beta isoform X1 [K03083; EC 2.7.11.26]
* gsk3bb (103043574): glycogen synthase kinase 3 beta, genome duplicate b isoform X1 [K03083; EC 2.7.11.26]
* 103041322: casein kinase I [K08960; EC 2.7.11.1]
* dbpa (103025119): hepatic leukemia factor [K09057]
* hlfa (103025365): hepatic leukemia factor [K09057]
* dbpb (103029963): hepatic leukemia factor [K09057]
* hlfb (103040176): hepatic leukemia factor [K09057]
* atxn2 (103031671): ataxin-2 isoform X1 [K23625]
* atxn2l (103036198): ataxin-2-like protein isoform X1 [K23625]
* 103039539: ataxin-2-like protein isoform X1 [K23625]
* lsm12b (103024508): protein LSM12 [K23643]
* lsm12a (103029171): protein LSM12 [K23643]
